AGORA2 Clostridium symbiosum ATCC 14940: Pyrimidine synthesis
Organism: Clostridium symbiosum ATCC 14940
13 reactions and 23 genes.

- 2 ATP + L-glutamine + H2O + Bicarbonate -> 2 ADP + Carbamoyl phosphate + L-glutamate + 2 H+ + phosphate in the cytosol. Carbamoyl-Phosphate Synthase (Glutamine-Hydrolysing) (EC 6.3.5.5), encoded by g.215864.CDS.2659.
- L-aspartate + Carbamoyl phosphate -> N-Carbamoyl-L-aspartate + H+ + phosphate in the cytosol. aspartate carbamoyltransferase (EC 2.1.3.2), encoded by g.215864.CDS.1093 or g.215864.CDS.965.
- (S)-dihydroorotate + H2O <-> N-Carbamoyl-L-aspartate + H+ in the cytosol. Dihydroorotase (EC 3.5.2.3), encoded by (g.215864.CDS.3536 or g.215864.CDS.2324 or g.215864.CDS.3663) or (g.215864.CDS.2251 or g.215864.CDS.4500).
- ATP + L-glutamine + H2O + UTP -> ADP + CTP + L-glutamate + 2 H+ + phosphate in the cytosol. CTP Synthase (Glutamine) (EC 6.3.4.2), encoded by g.215864.CDS.2659 or g.215864.CDS.1898.
- (S)-dihydroorotate + Ubiquinone-8 -> Orotate + Ubiquinol-8 in the cytosol. dihydoorotic acid dehydrogenase (quinone8) (EC 1.3.5.2), encoded by g.215864.CDS.1735 and g.215864.CDS.1113.
- Orotate + 5-Phospho-alpha-D-ribose 1-diphosphate -> Orotidine 5-phosphate + Diphosphate in the cytosol. Orotidine-5-phosphate pyrophosphate phosphoribosyltransferase (EC 2.4.2.10), encoded by g.215864.CDS.1195 or (g.215864.CDS.2575 or g.215864.CDS.1162).
- H+ + Orotidine 5-phosphate -> CO2 + UMP in the cytosol. Orotidine-5-Phosphate Decarboxylase (EC 4.1.1.23), encoded by g.215864.CDS.1377.
- (S)-dihydroorotate + Menaquinone 8 -> Menaquinol 8 + Orotate in the cytosol. dihydroorotic acid (menaquinone-8) (EC 1.3.5.2), encoded by g.215864.CDS.1113 and g.215864.CDS.1735.
- GTP + Thymidine -> dTMP + GDP + H+ in the cytosol. thymidine kinase GTPThymidine (EC 2.7.1.21), no gene assigned.
- ATP + Uridine -> ADP + H+ + UMP in the cytosol. Uridine Kinase (ATP:Uridine) (EC 2.7.1.213, 2.7.1.48), encoded by g.215864.CDS.1110.
- GTP + Uridine -> GDP + H+ + UMP in the cytosol. uridine kinase (GTP:Uridine) (EC 2.7.1.48), encoded by g.215864.CDS.1110.
- ITP(3-) + Uridine -> H+ + IDP(3-) + UMP in the cytosol. uridine kinase (ITP:Uridine) (EC 2.7.1.48), encoded by g.215864.CDS.1110.
- alpha-D-Ribose 5-phosphate + uracil <-> H2O + Pseudouridine 5-phosphate in the cytosol. yUMP synthetase (EC 4.2.1.70), encoded by (g.215864.CDS.432 and (g.215864.CDS.955 or g.215864.CDS.3151)) or ((g.215864.CDS.4091 or g.215864.CDS.3370) and unknown genes and g.215864.CDS.1745 and unknown gene and g.215864.CDS.1240).